# External stimuli response > biotic stress > symbiont-associated response > symbiosis signalling pathway

Organism: Arabidopsis thaliana
Source: MapMan bin assignment (Mercator4 X4, Ensembl Plants 39)

External stimuli response > biotic stress > symbiont-associated response > symbiosis signalling pathway > NFR1/LYK3 LysM receptor kinase (2):
- LYK4 (protein kinase family protein / peptidoglycan-binding LysM domain-containing protein)
- LYK5 (Protein kinase superfamily protein)

External stimuli response > biotic stress > symbiont-associated response > symbiosis signalling pathway > DMI1/Pollux/Castor calcium cation channel (3):
- AT5G02940 (ion channel POLLUX-like protein, putative (DUF1012))
- AT5G49960 (ion channel protein)
- AT5G43745 (ion channel POLLUX-like protein, putative (DUF1012))

External stimuli response > biotic stress > symbiont-associated response > symbiosis signalling pathway > NSP1-NSP2 nodulation initiation complex (2):
- AT3G13840 (GRAS family transcription factor)
- AT4G08250 (GRAS family transcription factor)

External stimuli response > biotic stress > symbiont-associated response > symbiosis signalling pathway > ERN1 transcription factor (1):
RAP2.11

External stimuli response > biotic stress > symbiont-associated response > symbiosis signalling pathway > NIN transcription factor (9):
AT3G59580, AT1G64530, AT4G38340, NLP7, AT1G20640, AT1G76350, AT2G43500, AT4G35270, AT2G17150

Identifier: 26.6.6.1
Parent bin: External stimuli response > biotic stress > symbiont-associated response
Child terms with annotated genes: External stimuli response > biotic stress > symbiont-associated response > symbiosis signalling pathway > NFR1/LYK3 LysM receptor kinase (2); External stimuli response > biotic stress > symbiont-associated response > symbiosis signalling pathway > DMI1/Pollux/Castor calcium cation channel (3); External stimuli response > biotic stress > symbiont-associated response > symbiosis signalling pathway > NSP1-NSP2 nodulation initiation complex (2); External stimuli response > biotic stress > symbiont-associated response > symbiosis signalling pathway > ERN1 transcription factor (1); External stimuli response > biotic stress > symbiont-associated response > symbiosis signalling pathway > NIN transcription factor (9)
